Methionine biosynthesis in Bosea vaviloviae Vaf18

Genome GCF_001741865.1 (Alphaproteobacteria); 8 of 10 orthologous groups present.

- ThrA, Homoserine dehydrogenase (COG0460; EC 1.1.1.3): BHK69_RS17290 (WP_069691178.1, 448 aa)
  (1) L-homoserine + NAD(+) = L-aspartate 4-semialdehyde + NADH + H(+). (2) L-homoserine + NADP(+) = L-aspartate 4-semialdehyde + NADPH + H(+)
- MetC, Cystathionine gamma-synthase (COG0626; EC 2.5.1.48): BHK69_RS02120 (WP_069688670.1, 384 aa), BHK69_RS05285 (WP_069689192.1, 397 aa), BHK69_RS07560 (WP_069693458.1, 391 aa), BHK69_RS12645 (WP_069690414.1, 427 aa), BHK69_RS18305 (WP_069691341.1, 396 aa), BHK69_RS25975 (WP_069692631.1, 405 aa), BHK69_RS27465 (WP_069692881.1, 394 aa)
  O-succinyl-L-homoserine + L-cysteine = L,L-cystathionine + succinate + H(+)
- MET2, Homoserine O-acetyltransferase (COG2021; EC 2.3.1.31): BHK69_RS09155 (WP_069693504.1, 360 aa), BHK69_RS10205 (WP_069693538.1, 389 aa), BHK69_RS21940 (WP_069691949.1, 397 aa)
  L-homoserine + acetyl-CoA = O-acetyl-L-homoserine + CoA
- MET17, O-acetylhomoserine sulfhydrylase (COG2873; EC 2.5.1.49): BHK69_RS17195 (WP_069691163.1, 425 aa)
  O-acetyl-L-homoserine + methanethiol = L-methionine + acetate + H(+)
- MetE, Methionine synthase II (cobalamin-independent) (COG0620; EC 2.1.1.14): BHK69_RS17840 (WP_069691267.1, 369 aa)
  5-methyltetrahydropteroyltri-L-glutamate + L-homocysteine = tetrahydropteroyltri-L-glutamate + L-methionine
- MetH1, Methionine synthase I (cobalamin-dependent), methyltransferase domain (COG0646; EC 2.1.1.13): BHK69_RS25375 (WP_069692531.1, 1251 aa)
  (6S)-5-methyl-5,6,7,8-tetrahydrofolate + L-homocysteine = (6S)-5,6,7,8-tetrahydrofolate + L-methionine
- MetH2, Methionine synthase I, cobalamin-binding domain (COG1410; EC 2.1.1.13): BHK69_RS25375 (WP_069692531.1, 1251 aa)
  (6S)-5-methyl-5,6,7,8-tetrahydrofolate + L-homocysteine = (6S)-5,6,7,8-tetrahydrofolate + L-methionine
- MetK, S-adenosylmethionine synthetase (COG0192; EC 2.5.1.6): BHK69_RS04785 (WP_069689112.1, 401 aa)
  L-methionine + ATP + H2O = S-adenosyl-L-methionine + phosphate + diphosphate
Not found in this genome: MetA (COG1897), MetK2 (COG1812)
